A KEGG organism pathway
Organism: Yersinia pestis CO92 (biovar Orientalis) (Prokaryotes > Bacteria > Enterobacteria > Yersinia)
Genes are placed on KEGG's reference pathway by orthology. The organism may not use every step.

[Reactions]
  D-Glucose 1-phosphate => dTDP-glucose. dTTP + D-Glucose 1-phosphate <=> Diphosphate + dTDP-glucose (R02328, EC 2.7.7.24). Catalysed by glucose-1-phosphate thymidylyltransferase: rffH (YPO3861).
  dTDP-glucose => dTDP-4-oxo-6-deoxy-D-glucose. dTDP-glucose <=> dTDP-4-oxo-6-deoxy-D-glucose + H2O (R06513, EC 4.2.1.46). Catalysed by dTDP-glucose 4,6-dehydratase: rffG (YPO3862).

[Compounds on the reference map, across all species]
D-Glucose 1-phosphate; dTDP-glucose; dTDP-4-amino-4,6-dideoxy-D-glucose; Acarbose; dTDP-4-oxo-6-deoxy-D-glucose; Validamycin A; 2-epi-5-epi-Valiolone; 2-epi-5-epi-Valiolone 7-phosphate; 5-epi-Valiolone 7-phosphate; 5-epi-Valiolone; 2-Keto-5-epi-valiolone; Valienone; Valienone 7-phosphate; Salbostatin; Cetoniacytone A; Validoxylamine A; alpha-D-Sedoheptulopyranose 7-phosphate; Acarbose 7IV-phosphate; 5-epi-Valiolol 7-phosphate; 1-epi-Valienol 7-phosphate; 1,7-Diphospho-1-epi-valienol; NDP-1-epi-valienol 7-phosphate; dTDP-acarviose-7-phosphate; 1-epi-Valienol 1-phosphate; NDP-1-epi-valienol; Salbostatin 6'-phosphate; Validamine 7-phosphate; Validone 7-phosphate; Validoxylamine A 7'-phosphate; 2-Amino-5-epi-valiolone; 2-Aminovalienone; Cetoniacytone B; Validamycin B; Valienol 1-phosphate; GDP-valienol; Valienol 7-phosphate

The pathway described above: Acarbose and validamycin biosynthesis - Yersinia pestis CO92 (biovar Orientalis)
KEGG pathway ype00525
Class: Metabolism > Biosynthesis of other secondary metabolites

[Related pathways]
  Pentose phosphate pathway; Amino sugar and nucleotide sugar metabolism
